Organism: Kribbella pratensis. Proteins placed by automatic annotation (unreviewed entries).

Member: cytochrome-c oxidase (EC 7.1.1.9). Genes: EV653_1791 (A0A4R8CKV7), EV653_0832 (A0A4V6Q9H5)
  4 Fe(II)-[cytochrome c] + O2 + 8 H(+)(in) = 4 Fe(III)-[cytochrome c] + 2 H2O + 4 H(+)(out) [RHEA:11436]

Pathway: oxidative phosphorylation (energy metabolism) in Kribbella pratensis.
